Target: Zfp2
Organism: Mus musculus (translated from human by orthology)
Identifier: P08043
Protein name: Zinc finger protein ZFP2

Regulation collected from pathway and interaction resources:
1. E2f4 (Transcription factor E2F4) regulates transcription of Zfp2 [HTRIdb; PMID 17531812]
2. Binding partners, no direction known: Krt40 [HuRI, IntAct; PMID 25416956, 32296183]; Map3k20 [HuRI, IntAct; PMID 25416956, 31515488, 32296183]; Ptpn12 [HPRD, SPIKE; PMID 15231748]; Trim41 [HuRI, IntAct; PMID 25416956, 32296183]